Organism: Aquilegia oxysepala
Source: MapMan bin assignment (PLAZA 5.0)

Genes assigned to this bin (3):
- Aqoxy2G01413
- Aqoxy4G02972
- Aqoxy2G01407

MapMan bin: Redox homeostasis > glutathione-based redox regulation > glutathione degradation > oxoprolinase
Identifier: 10.3.2.2
Parent bin: Redox homeostasis > glutathione-based redox regulation > glutathione degradation
